Glycolysis in Thiosulfativibrio zosterae

Class: Carbohydrate degradation. Proteins placed by automatic annotation (unreviewed entries).

Sub-pathway: D-glyceraldehyde 3-phosphate and glycerone phosphate from D-glucose
Step 2 of 4: glucose-6-phosphate isomerase (EC 5.3.1.9). Genes: pgi (THMIRHAT_07030, A0A6F8PLN5)
  alpha-D-glucose 6-phosphate = beta-D-fructose 6-phosphate [RHEA:11816]
Step 3 of 4: diphosphate--fructose-6-phosphate 1-phosphotransferase (EC 2.7.1.90). Genes: pfp (THMIRHAT_09390, A0A6F8PM58)
  beta-D-fructose 6-phosphate + diphosphate = beta-D-fructose 1,6-bisphosphate + phosphate + H(+) [RHEA:13613]
Step 4 of 4: fructose-bisphosphate aldolase (EC 4.1.2.13). Genes: fba (THMIRHAT_04090, A0A6F8PKN0)
  beta-D-fructose 1,6-bisphosphate = D-glyceraldehyde 3-phosphate + dihydroxyacetone phosphate [RHEA:14729]

Sub-pathway: D-glyceraldehyde 3-phosphate from glycerone phosphate
Step 1 of 1: triose-phosphate isomerase (EC 5.3.1.1). Genes: tpiA (THMIRHAT_16900, A0A6F8PPG9)
  D-glyceraldehyde 3-phosphate = dihydroxyacetone phosphate [RHEA:18585]

Sub-pathway: pyruvate from D-glyceraldehyde 3-phosphate
Step 2 of 5: phosphoglycerate kinase (EC 2.7.2.3). Genes: pgk (THMIRHAT_04070, A0A6F8PKN2)
  (2R)-3-phosphoglycerate + ATP = (2R)-3-phospho-glyceroyl phosphate + ADP [RHEA:14801]
Step 3 of 5: phosphoglycerate mutase (2,3-diphosphoglycerate-dependent) (EC 5.4.2.11); phosphoglycerate mutase (2,3-diphosphoglycerate-independent) (EC 5.4.2.12). Genes: gpmI (THMIRHAT_02410, A0A6F8PK71)
  (2R)-2-phosphoglycerate = (2R)-3-phosphoglycerate [RHEA:15901]
Step 4 of 5: phosphopyruvate hydratase (EC 4.2.1.11). Genes: eno (THMIRHAT_15210, A0A6F8PNV0)
  (2R)-2-phosphoglycerate = phosphoenolpyruvate + H2O [RHEA:10164]
Step 5 of 5: pyruvate kinase (EC 2.7.1.40). Genes: pykA (THMIRHAT_04080, A0A6F8PKN4)
  pyruvate + ATP = phosphoenolpyruvate + ADP + H(+) [RHEA:18157]
